Protoporphyrin-IX biosynthesis in Pseudozobellia thermophila

Class: Porphyrin-containing compound metabolism. Proteins placed by automatic annotation (unreviewed entries).

Sub-pathway: 5-aminolevulinate from L-glutamyl-tRNA(Glu)
Step 1 of 2: glutamyl-tRNA reductase (EC 1.2.1.70). Genes: hemA (SAMN04488513_101576, A0A1M6BYT6)
  (S)-4-amino-5-oxopentanoate + tRNA(Glu) + NADP(+) = L-glutamyl-tRNA(Glu) + NADPH + H(+) [RHEA:12344]
Step 2 of 2: glutamate-1-semialdehyde 2,1-aminomutase (EC 5.4.3.8). Genes: hemL (SAMN04488513_11336, A0A1M6NF00)
  (S)-4-amino-5-oxopentanoate = 5-aminolevulinate [RHEA:14265]

Sub-pathway: coproporphyrinogen-III from 5-aminolevulinate
Step 1 of 4: porphobilinogen synthase (EC 4.2.1.24). Genes: SAMN04488513_101569 (A0A1M6BXA8)
  2 5-aminolevulinate = porphobilinogen + 2 H2O + H(+) [RHEA:24064]
Step 4 of 4: uroporphyrinogen decarboxylase (EC 4.1.1.37). Genes: hemE (SAMN04488513_101574, A0A1M6BXV3)
  uroporphyrinogen III + 4 H(+) = coproporphyrinogen III + 4 CO2 [RHEA:19865]

Sub-pathway: protoporphyrinogen-IX from coproporphyrinogen-III (AdoMet route)
Step 1 of 1: coproporphyrinogen dehydrogenase (EC 1.3.98.3). Genes: SAMN04488513_10738 (A0A1M6L672)
  coproporphyrinogen III + 2 S-adenosyl-L-methionine = protoporphyrinogen IX + 2 5'-deoxyadenosine + 2 L-methionine + 2 CO2 [RHEA:15425]

Sub-pathway: protoporphyrin-IX from protoporphyrinogen-IX
Step 1 of 1. Genes: SAMN04488513_101585 (A0A1M6C015)
  protoporphyrinogen IX + 3 A = protoporphyrin IX + 3 AH2 [RHEA:62000]
